# beta-Lactam resistance - Streptococcus koreensis
KEGG pathway ski01501
Organism: Streptococcus koreensis (Prokaryotes > Bacteria > Bacilli > Streptococcus)
Projected from a reference pathway through KEGG orthologs, so not all of it need apply to this organism.
Class: Human Diseases > Drug resistance: antimicrobial

## Interactions and regulation (reference wiring, genes placed by orthology)
* Key: -> activation, -| inhibition, => induced expression, =| repressed expression, --- binding, -+- dissociation, ..> indirect effect, -/- lost interaction, ... state change.
* D7D50_03075 [ampC] -| beta-Lactam antibiotics
* beta-Lactam antibiotics -| D7D50_00595 [mrcA]; D7D50_02095 [pbp1b]; D7D50_03645 [pbp2A]; D7D50_09785 [pbp2B]; D7D50_00650 [pbp2X]
* beta-Lactam antibiotics -> D7D50_00945 [oppA] group (D7D50_00945 [oppA], D7D50_00950 [oppA], D7D50_01620 [oppA], D7D50_06725 [oppA], D7D50_10025 [oppA], D7D50_00940 [oppB], D7D50_00935 [oppC], D7D50_00930 [oppD], D7D50_00925 [oppF]) (indirect effect)
* D7D50_00945 [oppA] group -> D7D50_08945 [nagZ] (indirect effect)
* D7D50_09605 [penP] -| beta-Lactam antibiotics

## Genes
* D7D50_08945: LPXTG cell wall anchor domain-containing protein [K01207; EC 3.2.1.52]
* D7D50_03075: serine hydrolase [K01467; EC 3.5.2.6]
* D7D50_00945: peptide ABC transporter substrate-binding protein [K15580]
* D7D50_00950: peptide ABC transporter substrate-binding protein [K15580]
* D7D50_01620: peptide ABC transporter substrate-binding protein [K15580]
* D7D50_06725: peptide ABC transporter substrate-binding protein [K15580]
* D7D50_10025: peptide ABC transporter substrate-binding protein [K15580]
* D7D50_00940: ABC transporter permease [K15581]
* D7D50_00935: ABC transporter permease subunit [K15582]
* D7D50_00930: ABC transporter ATP-binding protein [K15583]
* D7D50_00925: ATP-binding cassette domain-containing protein [K10823]
* D7D50_09605: D-alanyl-D-alanine carboxypeptidase [K17836; EC 3.5.2.6]
* D7D50_00595: PBP1A family penicillin-binding protein [K05366; EC 2.4.99.28, 3.4.16.4]
* D7D50_02095: penicillin-binding protein [K03693]
* D7D50_03645: PBP1A family penicillin-binding protein [K12555; EC 2.4.99.28, 3.4.16.4]
* D7D50_09785: penicillin-binding protein 2 [K00687]
* D7D50_00650: penicillin-binding protein [K12556]
